One subsystem of EMBL GEMs Leptolyngbya boryana dg5, a genome-scale metabolic model of Leptolyngbya boryana dg5: 6 reactions and 4 genes.
The model file names no subsystems; reactions are grouped by the subsystem or pathway that their identifiers have in BiGG, VMH, KEGG or MetaCyc, so a group may be only a fragment of its pathway.

- DCMP + H+ + H2O <-> DUMP + Ammonium in the cytosol. DCMP deaminase (EC 3.5.4.12), no gene assigned.
- DUMP + H+ + 5,10-Methylenetetrahydrofolate + Nicotinamide adenine dinucleotide phosphate - reduced -> DTMP + Nicotinamide adenine dinucleotide phosphate + 5,6,7,8-Tetrahydrofolate in the cytosol. Thymidylate synthase (FAD dependent) (EC 2.1.1.148), encoded by WP_017287537.1.
- CTP + H+ + H2O -> Ammonium + UTP in the cytosol. DCTP deaminase (EC 3.5.4.13), encoded by WP_017287693.1.
- Cytidine + ITP -> CMP + H+ + IDP in the cytosol. ITP:cytidine 5'-phosphotransferase (EC 2.7.1.48), encoded by WP_017287838.1.
- H+ + IDP + Phosphoenolpyruvate -> ITP + Pyruvate in the cytosol. Pyruvate kinase(5) (EC 2.7.1.40), encoded by WP_017291326.1.
- ITP + Uridine -> H+ + IDP + UMP in the cytosol. Uridine kinase (ITP:Uridine) (EC 2.7.1.48), encoded by WP_017287838.1.

Genes: WP_017287693.1, WP_017287838.1, WP_017291326.1, WP_017287537.1

Subsystem: Pyrimidine metabolism